Protoporphyrin-IX biosynthesis in Bordetella genomosp. 10

Class: Porphyrin-containing compound metabolism. Proteins placed by automatic annotation (unreviewed entries).

Sub-pathway: 5-aminolevulinate from L-glutamyl-tRNA(Glu)
Step 1 of 2: glutamyl-tRNA reductase (EC 1.2.1.70). Genes: hemA (CAL29_28630, A0A261S5X4)
  (S)-4-amino-5-oxopentanoate + tRNA(Glu) + NADP(+) = L-glutamyl-tRNA(Glu) + NADPH + H(+) [RHEA:12344]
Step 2 of 2: glutamate-1-semialdehyde 2,1-aminomutase (EC 5.4.3.8). Genes: hemL (CAL29_27645, A0A261S3T1)
  (S)-4-amino-5-oxopentanoate = 5-aminolevulinate [RHEA:14265]

Sub-pathway: coproporphyrinogen-III from 5-aminolevulinate
Step 1 of 4: porphobilinogen synthase (EC 4.2.1.24). Genes: CAL29_30300 (A0A261S457)
  2 5-aminolevulinate = porphobilinogen + 2 H2O + H(+) [RHEA:24064]
Step 2 of 4: hydroxymethylbilane synthase (EC 2.5.1.61). Genes: CAL29_19470 (A0A261RYS9)
  4 porphobilinogen + H2O = hydroxymethylbilane + 4 NH4(+) [RHEA:13185]
Step 4 of 4: uroporphyrinogen decarboxylase (EC 4.1.1.37). Genes: hemE (CAL29_28515, A0A261S3S7)
  uroporphyrinogen III + 4 H(+) = coproporphyrinogen III + 4 CO2 [RHEA:19865]

Sub-pathway: protoporphyrinogen-IX from coproporphyrinogen-III (O2 route)
Step 1 of 1: coproporphyrinogen oxidase (EC 1.3.3.3). Genes: hemF (CAL29_10040, A0A261S9R6), hemF (CAL29_00720, A0A261SJ15)
  coproporphyrinogen III + O2 + 2 H(+) = protoporphyrinogen IX + 2 CO2 + 2 H2O [RHEA:18257]

Sub-pathway: protoporphyrin-IX from protoporphyrinogen-IX
Step 1 of 1. Genes: CAL29_20205 (A0A261S5X7)
  protoporphyrinogen IX + 3 A = protoporphyrin IX + 3 AH2 [RHEA:62000]
